UMP biosynthesis via de novo pathway in Geomesophilobacter sediminis

Class: Pyrimidine metabolism. Proteins placed by automatic annotation (unreviewed entries).

Sub-pathway: (S)-dihydroorotate from bicarbonate
Step 1 of 3: carbamoyl-phosphate synthase (glutamine-hydrolyzing) (EC 6.3.5.5); glutaminase (EC 3.5.1.2). Genes: carA (JFN93_03810, A0A8J7JH64)
  hydrogencarbonate + L-glutamine + 2 ATP + H2O = carbamoyl phosphate + L-glutamate + 2 ADP + phosphate + 2 H(+) [RHEA:18633]
  L-glutamine + H2O = L-glutamate + NH4(+) [RHEA:15889]
Step 1 of 3: carbamoyl-phosphate synthase (glutamine-hydrolyzing) (EC 6.3.5.5); carbamoyl-phosphate synthase (ammonia) (EC 6.3.4.16). Genes: carB (JFN93_03830, A0A8J7INU4)
  hydrogencarbonate + L-glutamine + 2 ATP + H2O = carbamoyl phosphate + L-glutamate + 2 ADP + phosphate + 2 H(+) [RHEA:18633]
  hydrogencarbonate + NH4(+) + 2 ATP = carbamoyl phosphate + 2 ADP + phosphate + 2 H(+) [RHEA:18029]
Step 2 of 3: aspartate carbamoyltransferase (EC 2.1.3.2). Genes: pyrB (JFN93_03800, A0A8J7J0E5)
  carbamoyl phosphate + L-aspartate = N-carbamoyl-L-aspartate + phosphate + H(+) [RHEA:20013]
Step 3 of 3: dihydroorotase (EC 3.5.2.3). Genes: pyrC (JFN93_03805, A0A8J7LTU9)
  (S)-dihydroorotate + H2O = N-carbamoyl-L-aspartate + H(+) [RHEA:24296]

Sub-pathway: UMP from orotate
Step 1 of 2: orotate phosphoribosyltransferase (EC 2.4.2.10). Genes: pyrE (JFN93_16075, A0A8J7JFF7)
  orotidine 5'-phosphate + diphosphate = orotate + 5-phospho-alpha-D-ribose 1-diphosphate [RHEA:10380]
Step 2 of 2: orotidine-5'-phosphate decarboxylase (EC 4.1.1.23). Genes: pyrF (JFN93_24825, A0A8J7S8Y6)
  orotidine 5'-phosphate + H(+) = UMP + CO2 [RHEA:11596]

Not placed at a step:
Member. Genes: pyrD (JFN93_04675, A0A8J7JKM1)
  (S)-dihydroorotate + A = orotate + AH2 [RHEA:18073]
Other members. Genes: pyrK (JFN93_04680, A0A8J7JAN4)
